G1/S transition

Organism: Pistacia vera
Source: Plant Reactome R-PVE-9640887

Inferred computationally, by protein orthology, from the curated rice pathway; names of forms and residue numbers follow that pathway's proteins.

Parent pathway: Mitosis
Contains the pathways:
- Assembly of pre-replication complex (followed by: Activation of pre-replication complex)
- Activation of pre-replication complex

Steps in order:

1. Activation of E2F:DP complex
Equation: DP:E2F:RBR -> DP:E2F + phospho-EVM0000652 (LOC116121082)
Location: nucleoplasm
Catalysed by: Phospho-CDKA:CycD, cyclin-dependent protein serine/threonine kinase activity (EC 2.7.11.22)
Where:
  DP:E2F:RBR = complex of LOC116114563, Homologues of E2F1, LOC116121082
  Homologues of E2F1 = any of LOC116139531, LOC116138868, LOC116143861
  DP:E2F = complex of LOC116114563, Homologues of E2F1
  phospho-EVM0000652 (LOC116121082): with phosphorylated residue
  Phospho-CDKA:CycD = complex of CycD, phospho-EVM0020210 (LOC116131118)
  CycD = any of Homologues of CycD2-1, Homologues of CycD3-2, Homologues of CycD4-1
  Homologues of CycD2-1 = any of LOC116116303, EVM0021780
  Homologues of CycD3-2 = any of LOC116111585, LOC116125632, LOC116113592
  Homologues of CycD4-1 = any of LOC116138527, LOC116144108
  phospho-EVM0020210 (LOC116131118): with phosphorylated residue

Genes (sub-pathways included) (48): EVM0000258, EVM0000907, EVM0009312, EVM0021780, EVM0026588, LOC116104952, LOC116105144, LOC116105988, LOC116109014, LOC116110666, LOC116111585, LOC116113592, LOC116114039, LOC116114563, LOC116115241, LOC116116238, LOC116116303, LOC116118266, LOC116119722, LOC116120090, LOC116121075, LOC116121082, LOC116121979, LOC116122708, LOC116124054, LOC116124153, LOC116125632, LOC116128224, LOC116129501, LOC116129634, LOC116130093, LOC116130098, LOC116131118, LOC116131293, LOC116131426, LOC116132432, LOC116134266, LOC116134444, LOC116138085, LOC116138527, LOC116138868, LOC116139531, LOC116140065, LOC116140170, LOC116143861, LOC116144108, LOC116144268, LOC116146735